Pathway: Glycine, serine and threonine metabolism - Vibrio neocaledonicus
KEGG pathway vnl00260
Organism: Vibrio neocaledonicus (Prokaryotes > Bacteria > other Gammaproteobacteria > Vibrio)
Projected from a reference pathway through KEGG orthologs, so not all of it need apply to this organism.
Only part of this genome's gene assignments is listed here.
Class: Metabolism > Amino acid metabolism

Threonine biosynthesis, aspartate => homoserine => threonine (module M00018, complete in this genome)
1) L-Aspartate => 4-Phospho-L-aspartate. ATP + L-Aspartate <=> ADP + 4-Phospho-L-aspartate (R00480, EC 2.7.2.4). Catalysed by aspartate kinase: D3H41_07005, D3H41_13785, lysC (D3H41_14750); bifunctional aspartokinase / homoserine dehydrogenase 1: D3H41_02320; bifunctional aspartokinase / homoserine dehydrogenase 2: D3H41_15025.
2) 4-Phospho-L-aspartate => L-Aspartate 4-semialdehyde. L-Aspartate 4-semialdehyde + Orthophosphate + NADP+ <=> 4-Phospho-L-aspartate + NADPH + H+ (R02291, EC 1.2.1.11). Catalysed by aspartate-semialdehyde dehydrogenase: asd (D3H41_11675), D3H41_11935.
3) L-Aspartate 4-semialdehyde <=> L-Homoserine. L-Homoserine + NAD+ <=> L-Aspartate 4-semialdehyde + NADH + H+ (R01773, EC 1.1.1.3). Catalysed by bifunctional aspartokinase / homoserine dehydrogenase 1: D3H41_02320; bifunctional aspartokinase / homoserine dehydrogenase 2: D3H41_15025. Alternatively: L-Homoserine + NADP+ <=> L-Aspartate 4-semialdehyde + NADPH + H+ (R01775, EC 1.1.1.3). Catalysed by bifunctional aspartokinase / homoserine dehydrogenase 1: D3H41_02320; bifunctional aspartokinase / homoserine dehydrogenase 2: D3H41_15025.
4) L-Homoserine => O-Phospho-L-homoserine. ATP + L-Homoserine <=> ADP + O-Phospho-L-homoserine (R01771, EC 2.7.1.39). Catalysed by homoserine kinase: D3H41_02325.
5) O-Phospho-L-homoserine => L-Threonine. O-Phospho-L-homoserine + H2O <=> L-Threonine + Orthophosphate (R01466, EC 4.2.3.1). Catalysed by threonine synthase: D3H41_02330.

Ectoine biosynthesis, aspartate => ectoine (module M00033, complete in this genome)
1) L-Aspartate => 4-Phospho-L-aspartate. Reaction R00480 (D3H41_07005, D3H41_13785, lysC, D3H41_02320, D3H41_15025), as in step 1 of module M00018.
2) 4-Phospho-L-aspartate => L-Aspartate 4-semialdehyde. Reaction R02291 (asd, D3H41_11935), as in step 2 of module M00018.
3) L-Aspartate 4-semialdehyde => L-2,4-Diaminobutanoate. L-Glutamate + L-Aspartate 4-semialdehyde <=> 2-Oxoglutarate + L-2,4-Diaminobutanoate (R06977, EC 2.6.1.76). Catalysed by diaminobutyrate-2-oxoglutarate transaminase: ectB (D3H41_06995), D3H41_10625; L-2,4-diaminobutyrate transaminase: D3H41_20765.
4) L-2,4-Diaminobutanoate => N(gamma)-Acetyldiaminobutyrate. L-2,4-Diaminobutanoate + Acetyl-CoA <=> N(gamma)-Acetyldiaminobutyrate + CoA (R06978, EC 2.3.1.178). Catalysed by L-2,4-diaminobutyric acid acetyltransferase: ectA (D3H41_06990).
5) N(gamma)-Acetyldiaminobutyrate => Ectoine. N(gamma)-Acetyldiaminobutyrate <=> H2O + Ectoine (R06979, EC 4.2.1.108). Catalysed by L-ectoine synthase: D3H41_07000.

Ectoine degradation, ectoine => aspartate (module M00919, complete in this genome)
1) Ectoine => N(alpha)-Acetyl-L-2,4-diaminobutyrate. Ectoine + H2O <=> N(alpha)-Acetyl-L-2,4-diaminobutyrate (R09800, EC 3.5.4.44). Catalysed by ectoine hydrolase: doeA (D3H41_20745).
2) N(alpha)-Acetyl-L-2,4-diaminobutyrate => L-2,4-Diaminobutanoate. N(alpha)-Acetyl-L-2,4-diaminobutyrate + H2O <=> L-2,4-Diaminobutanoate + Acetate (R09801, EC 3.5.1.125). Catalysed by N2-acetyl-L-2,4-diaminobutanoate deacetylase: doeB (D3H41_20750).
3) L-2,4-Diaminobutanoate => L-Aspartate 4-semialdehyde. Reaction R06977 (ectB, D3H41_10625, D3H41_20765), as in step 3 of module M00033.
4) L-Aspartate 4-semialdehyde => L-Aspartate. L-Aspartate 4-semialdehyde + NAD+ + H2O <=> L-Aspartate + NADH + H+ (R09805, EC 1.2.1.-). Catalysed by aspartate-semialdehyde dehydrogenase: D3H41_20760.

Serine biosynthesis, glycerate-3P => serine (module M00020, complete in this genome)
1) 3-Phospho-D-glycerate <=> 3-Phosphonooxypyruvate. 3-Phospho-D-glycerate + NAD+ <=> 3-Phosphonooxypyruvate + NADH + H+ (R01513, EC 1.1.1.95). Catalysed by D-3-phosphoglycerate dehydrogenase / 2-oxoglutarate reductase: D3H41_14030.
2) 3-Phosphonooxypyruvate <=> O-Phospho-L-serine. O-Phospho-L-serine + 2-Oxoglutarate <=> 3-Phosphonooxypyruvate + L-Glutamate (R04173, EC 2.6.1.52). Catalysed by phosphoserine aminotransferase: D3H41_06200.
3) O-Phospho-L-serine => L-Serine. O-Phospho-L-serine + H2O <=> L-Serine + Orthophosphate (R00582, EC 3.1.3.3). Catalysed by phosphoserine phosphatase: D3H41_13150.

Betaine biosynthesis, choline => betaine (module M00555, complete in this genome)
1) Choline => Betaine aldehyde. Choline + Acceptor <=> Betaine aldehyde + Reduced acceptor (R01025, EC 1.1.99.1). Catalysed by choline dehydrogenase: betA (D3H41_19460).
2) Betaine aldehyde => Betaine. Betaine aldehyde + NAD+ + H2O <=> Betaine + NADH + 2 H+ (R02565, EC 1.2.1.8). Catalysed by betaine-aldehyde dehydrogenase: D3H41_19465. Alternatively: Betaine aldehyde + NADP+ + H2O <=> Betaine + NADPH + 2 H+ (R02566, EC 1.2.1.8). Catalysed by betaine-aldehyde dehydrogenase: D3H41_19465.

Glycine cleavage system (module M00621, complete in this genome)
1) Glycine + Lipoylprotein <=> [Protein]-S8-aminomethyldihydrolipoyllysine + CO2 (R03425, EC 1.4.4.2). Catalysed by glycine cleavage system P protein (glycine dehydrogenase): gcvP (D3H41_18740).
2) [Protein]-S8-aminomethyldihydrolipoyllysine + Tetrahydrofolate <=> Dihydrolipoylprotein + 5,10-Methylenetetrahydrofolate + Ammonia (R04125, EC 2.1.2.10). Catalysed by glycine cleavage system T protein (aminomethyltransferase): gcvT (D3H41_18720).
3) Dihydrolipoylprotein => Lipoylprotein. Dihydrolipoylprotein + NAD+ <=> Lipoylprotein + NADH + H+ (R03815, EC 1.8.1.4). Catalysed by dihydrolipoyl dehydrogenase: lpdA (D3H41_13580), D3H41_14975.
4) From the substrate of step 2: Glycine + Tetrahydrofolate => Ammonia + 5,10-Methylenetetrahydrofolate. Glycine + Tetrahydrofolate + NAD+ <=> 5,10-Methylenetetrahydrofolate + Ammonia + CO2 + NADH + H+ (R01221, EC 1.4.1.27). Catalysed by glycine cleavage system P protein (glycine dehydrogenase): gcvP; dihydrolipoyl dehydrogenase: lpdA, D3H41_14975; glycine cleavage system T protein (aminomethyltransferase): gcvT; glycine cleavage system H protein: gcvH (D3H41_18735).

Further reactions
  Glycine <=> L-Serine. 5,10-Methylenetetrahydrofolate + Glycine + H2O <=> Tetrahydrofolate + L-Serine (R00945, EC 2.1.2.1). Catalysed by glycine hydroxymethyltransferase: D3H41_03580, D3H41_18730.
  L-Serine => Pyruvate. L-Serine <=> Pyruvate + Ammonia (R00220, EC 4.3.1.17, 4.3.1.19). Catalysed by L-serine dehydratase: D3H41_10360, D3H41_21310, D3H41_23070; threonine dehydratase: ilvA (D3H41_16635).
  5-Hydroxyectoine <=> (2S,3S)-2-Acetamido-3-hydroxy-4-aminobutyrate. 5-Hydroxyectoine + H2O <=> (2S,3S)-2-Acetamido-3-hydroxy-4-aminobutyrate (R13638, EC 3.5.4.44). Catalysed by ectoine hydrolase: doeA.
  (2S,3S)-2-Acetamido-3-hydroxy-4-aminobutyrate => 4-Amino-L-allothreonine. (2S,3S)-2-Acetamido-3-hydroxy-4-aminobutyrate + H2O <=> 4-Amino-L-allothreonine + Acetate (R13639, EC 3.5.1.125). Catalysed by N2-acetyl-L-2,4-diaminobutanoate deacetylase: doeB.
  L-Threonine <=> Glycine. L-Threonine <=> Glycine + Acetaldehyde (R00751, EC 4.1.2.48). Catalysed by threonine aldolase: D3H41_17775.
  Glycine <=> L-2-Amino-3-oxobutanoic acid. Acetyl-CoA + Glycine <=> CoA + L-2-Amino-3-oxobutanoic acid (R00371, EC 2.3.1.29). Catalysed by glycine C-acetyltransferase: D3H41_23755.
  Glycine <=> Glyoxylate. Glycine + 2-Oxoglutarate <=> Glyoxylate + L-Glutamate (R00372, EC 2.6.1.44). Catalysed by alanine-glyoxylate transaminase / serine-glyoxylate transaminase / serine-pyruvate transaminase: D3H41_14740.
  Glycine <=> L-Allothreonine. L-Allothreonine <=> Glycine + Acetaldehyde (R06171, EC 4.1.2.48). Catalysed by threonine aldolase: D3H41_17775.
  L-Threonine => 2-Oxobutanoate. L-Threonine <=> 2-Oxobutanoate + Ammonia (R00996, EC 4.3.1.19). Catalysed by threonine dehydratase: ilvA.
  L-Threonine => L-2-Amino-3-oxobutanoic acid. L-Threonine + NAD+ <=> L-2-Amino-3-oxobutanoic acid + NADH + H+ (R01465, EC 1.1.1.103). Catalysed by threonine 3-dehydrogenase: D3H41_23760.
  L-Serine <=> Hydroxypyruvate. L-Serine + Pyruvate <=> Hydroxypyruvate + L-Alanine (R00585, EC 2.6.1.51). Catalysed by alanine-glyoxylate transaminase / serine-glyoxylate transaminase / serine-pyruvate transaminase: D3H41_14740.
  L-Serine <=> Glycine. L-Serine + Glyoxylate <=> Hydroxypyruvate + Glycine (R00588, EC 2.6.1.45). Catalysed by alanine-glyoxylate transaminase / serine-glyoxylate transaminase / serine-pyruvate transaminase: D3H41_14740.
  L-Serine <=> D-Serine (R00589, EC 5.1.1.10). Catalysed by amino-acid racemase: D3H41_18075; amino-acid racemase: alr (D3H41_17825).
  D-Serine <=> Pyruvate. D-Serine <=> Pyruvate + Ammonia (R00221, EC 4.3.1.18). Catalysed by D-serine dehydratase: D3H41_06205.
  L-Serine => Phosphatidylserine. CDP-diacylglycerol + L-Serine <=> CMP + Phosphatidylserine (R01800, EC 2.7.8.8). Catalysed by CDP-diacylglycerol---serine O-phosphatidyltransferase: D3H41_15885.
  L-Serine => L-Tryptophan. L-Serine + Indoleglycerol phosphate <=> L-Tryptophan + D-Glyceraldehyde 3-phosphate + H2O (R02722, EC 4.2.1.20). Catalysed by tryptophan synthase alpha chain: D3H41_10735; tryptophan synthase beta chain: trpB (D3H41_10730), trpB (D3H41_16895).
  D-Glycerate <=> Hydroxypyruvate. D-Glycerate + NAD+ <=> Hydroxypyruvate + NADH + H+ (R01388, EC 1.1.1.29). Catalysed by glycerate dehydrogenase: D3H41_14565.
  D-Glycerate => 2-Phospho-D-glycerate. D-Glycerate + ATP <=> 2-Phospho-D-glycerate + ADP (R08572, EC 2.7.1.165). Catalysed by glycerate 2-kinase: D3H41_22090.
  2-Phospho-D-glycerate <=> 3-Phospho-D-glycerate (R01518, EC 5.4.2.12). Catalysed by 2,3-bisphosphoglycerate-independent phosphoglycerate mutase: D3H41_15390.

Modules complete in this genome
  Serine biosynthesis, glycerate-3P => serine (M00020)
  Ectoine biosynthesis, aspartate => ectoine (M00033)
  Threonine biosynthesis, aspartate => homoserine => threonine (M00018)
  Betaine biosynthesis, choline => betaine (M00555)
  Glycine cleavage system (M00621)
  Ectoine degradation, ectoine => aspartate (M00919)
